Organism: Rhodospirillum centenum SW. Proteins placed by automatic annotation (unreviewed entries).

Sub-pathway: lipid IV(A) from (3R)-3-hydroxytetradecanoyl-[acyl-carrier-protein] and UDP-N-acetyl-alpha-D-glucosamine
Step 1 of 6: acyl-[acyl-carrier-protein]--UDP-N-acetylglucosamine O-acyltransferase (EC 2.3.1.129). Genes: lpxA (RC1_1196, B6IST9)
  a (3R)-hydroxyacyl-[ACP] + UDP-N-acetyl-alpha-D-glucosamine = a UDP-3-O-[(3R)-3-hydroxyacyl]-N-acetyl-alpha-D-glucosamine + holo-[ACP] [RHEA:67812]
Step 2 of 6: UDP-3-O-acyl-N-acetylglucosamine deacetylase (EC 3.5.1.108). Genes: lpxC (RC1_0605, B6IRF5)
  a UDP-3-O-[(3R)-3-hydroxyacyl]-N-acetyl-alpha-D-glucosamine + H2O = a UDP-3-O-[(3R)-3-hydroxyacyl]-alpha-D-glucosamine + acetate [RHEA:67816]

Pathway: lipid IV(A) biosynthesis (glycolipid biosynthesis) in Rhodospirillum centenum SW.
